Organism: Nocardia ninae NBRC 108245. Proteins placed by automatic annotation (unreviewed entries).

Other members. Genes: NN4_03610 (A0A511M5D3), NN4_08630 (A0A511M6T6), NN4_12910 (A0A511M811), NN4_14430 (A0A511M8F2), NN4_17090 (A0A511M978), NN4_17530 (A0A511M9A0), NN4_17080 (A0A511M9B0), NN4_17590 (A0A511M9D3), NN4_17580 (A0A511M9G0), NN4_22920 (A0A511MAT0), NN4_22170 (A0A511MC85), NN4_32220 (A0A511MDH0), NN4_32210 (A0A511MDJ2), NN4_32180 (A0A511MDM3), NN4_43020 (A0A511MGH0), NN4_43140 (A0A511MGI0), NN4_42870 (A0A511MI34), NN4_44750 (A0A511MJ48), NN4_52100 (A0A511MJN5), NN4_54710 (A0A511MJY2), NN4_54690 (A0A511MJY7), NN4_54700 (A0A511MKH7), NN4_63320 (A0A511MMG3), NN4_71770 (A0A511MR11), dhbF (NN4_73950, A0A511MS67), NN4_74950 (A0A511MSG9)

Pathway: mycobactin biosynthesis (siderophore biosynthesis) in Nocardia ninae NBRC 108245.
